AMP biosynthesis via salvage pathway in Halopseudomonas yangmingensis

Class: Purine metabolism. Proteins placed by automatic annotation (unreviewed entries).

Sub-pathway: AMP from ADP
Step 1 of 1: adenylate kinase (EC 2.7.4.3). Genes: adk (SAMN05216217_10181, A0A1I4N654)
  AMP + ATP = 2 ADP [RHEA:12973]

Sub-pathway: AMP from adenine
Step 1 of 1: adenine phosphoribosyltransferase (EC 2.4.2.7). Genes: apt (SAMN05216217_1288, A0A1I4UP21)
  AMP + diphosphate = 5-phospho-alpha-D-ribose 1-diphosphate + adenine [RHEA:16609]
